EMBL GEMs Paraoerskovia marina DSM 21750: Transport, extracellular
Organism: Paraoerskovia marina DSM 21750
27 reactions and 23 genes.
The model file names no subsystems; reactions are grouped by the subsystem or pathway that their identifiers have in BiGG, VMH, KEGG or MetaCyc, so a group may be only a fragment of its pathway.

1. 4 aminobutyrate reversible transport in via proton symport
   4-Aminobutanoate [extracellular space] + H+ [extracellular space] <-> 4-Aminobutanoate [cytosol] + H+ [cytosol]
   Genes: WP_081829859.1

2. Acetaldehyde reversible transport
   Acetaldehyde [extracellular space] <-> Acetaldehyde [cytosol]
   Genes: none (spontaneous)

3. L alanine reversible transport via proton symport
   L-Alanine [extracellular space] + H+ [extracellular space] <-> L-Alanine [cytosol] + H+ [cytosol]
   Genes: WP_029253737.1

4. D arabinose reversible transport
   D Arabinose [extracellular space] <-> D Arabinose [cytosol]

5. L arganine reversible transport via proton symport
   L-Arginine [extracellular space] + H+ [extracellular space] -> L-Arginine [cytosol] + H+ [cytosol]
   Genes: WP_029253288.1

6. ARGtiDF
   L-Arginine [extracellular space] <-> L-Arginine [cytosol]
   Genes: WP_052366806.1

7. CO2 transporter via diffusion
   CO2 [extracellular space] <-> CO2 [cytosol]
   Genes: none (spontaneous)

8. Ethanolamine transport via diffusion  extracellular
   Ethanolamine [extracellular space] <-> Ethanolamine [cytosol]

9. Formate transport via diffusion
   Formate [extracellular space] <-> Formate [cytosol]

10. Guanine reversible transport via proton symport
   Guanine [extracellular space] + H+ [extracellular space] -> Guanine [cytosol] + H+ [cytosol]
   Genes: WP_029252953.1

11. H2O transport via diffusion
   H2O [extracellular space] <-> H2O [cytosol]
   Genes: WP_081829651.1 (can also be spontaneous)

12. H2St
   Hydrogen sulfide [extracellular space] <-> Hydrogen sulfide [cytosol]
   Genes: none (spontaneous)

13. Hypoxanthine reversible transport via proton symport
   H+ [extracellular space] + Hypoxanthine [extracellular space] -> H+ [cytosol] + Hypoxanthine [cytosol]
   Genes: WP_029252953.1

14. Potassium reversible transport  via proton symport
   H+ [extracellular space] + Potassium [extracellular space] -> H+ [cytosol] + Potassium [cytosol]
   Genes: WP_081829540.1 or (WP_029251773.1 and WP_029252095.1)

15. Lactose transport via proton symport
   H+ [extracellular space] + Lactose [extracellular space] <-> H+ [cytosol] + Lactose [cytosol]

16. LYStiDF
   L-Lysine [extracellular space] <-> L-Lysine [cytosol]
   Genes: WP_052366806.1

17. Maltotetraose transport via ABC system, EC 3.6.3
   ATP [cytosol] + H2O [cytosol] + Maltotetraose [extracellular space] -> ADP [cytosol] + H+ [cytosol] + Maltotetraose [cytosol] + Phosphate [cytosol]
   Genes: WP_029253658.1 and WP_029253659.1 and WP_029253660.1

18. Sodium proton antiporter  HNA is 11
   Sodium [cytosol] + H+ [extracellular space] -> H+ [cytosol] + Sodium [extracellular space]
   Genes: WP_029251820.1 or WP_029251881.1 or WP_029251882.1 or WP_029252094.1 or WP_052366768.1 or WP_052366953.1 or WP_081829598.1

19. Ammonia reversible transport
   Ammonium [extracellular space] <-> Ammonium [cytosol]
   Genes: WP_029252541.1 (can also be spontaneous)

20. NO transport (diffusion)
   Nitric oxide [extracellular space] <-> Nitric oxide [cytosol]

21. O2 transport  diffusion
   O2 [extracellular space] <-> O2 [cytosol]
   Genes: none (spontaneous)

22. Phosphate reversible transport via symport
   H+ [extracellular space] + Phosphate [extracellular space] <-> H+ [cytosol] + Phosphate [cytosol]
   Genes: WP_029251978.1

23. L proline reversible transport via proton symport
   H+ [extracellular space] + L-Proline [extracellular space] <-> H+ [cytosol] + L-Proline [cytosol]
   Genes: WP_029254052.1

24. Na+/Proline-L symporter
   Sodium [extracellular space] + L-Proline [extracellular space] -> Sodium [cytosol] + L-Proline [cytosol]
   Genes: WP_029254052.1

25. Spermidine transport out via proton antiport
   Spermidine [cytosol] + H+ [extracellular space] -> H+ [cytosol] + Spermidine [extracellular space]
   Genes: WP_029253967.1

26. Ornithine transport via diffusion
   Ornithine [extracellular space] <-> Ornithine [cytosol]
   Genes: WP_052366806.1

27. Putrescine/ornithine antiporter
   Ornithine [cytosol] + Putrescine [extracellular space] <-> Putrescine [cytosol] + Ornithine [extracellular space]

Genes: WP_081829859.1, WP_029253737.1, WP_029253288.1, WP_052366806.1, WP_029252953.1, WP_081829651.1, WP_081829540.1, WP_029251773.1, WP_029252095.1, WP_029253658.1, WP_029253659.1, WP_029253660.1, WP_029251820.1, WP_029251881.1, WP_029251882.1, WP_029252094.1, WP_052366768.1, WP_052366953.1, WP_081829598.1, WP_029252541.1, WP_029251978.1, WP_029254052.1, WP_029253967.1